Lipid IV(A) biosynthesis in Pseudotabrizicola algicola

Class: Glycolipid biosynthesis. Proteins placed by automatic annotation (unreviewed entries).

Sub-pathway: lipid IV(A) from (3R)-3-hydroxytetradecanoyl-[acyl-carrier-protein] and UDP-N-acetyl-alpha-D-glucosamine
Step 2 of 6: UDP-3-O-acyl-N-acetylglucosamine deacetylase (EC 3.5.1.108). Genes: lpxC (G3572_16485, A0A6B3RSS3)
  a UDP-3-O-[(3R)-3-hydroxyacyl]-N-acetyl-alpha-D-glucosamine + H2O = a UDP-3-O-[(3R)-3-hydroxyacyl]-alpha-D-glucosamine + acetate [RHEA:67816]
Step 6 of 6: tetraacyldisaccharide 4'-kinase (EC 2.7.1.130). Genes: lpxK (G3572_09250, A0A6B3RMI3)
  a lipid A disaccharide + ATP = a lipid IVA + ADP + H(+) [RHEA:67840]
